Glycerolipid metabolism in Pseudoxanthomonas winnipegensis
Subsystem of 2480810.8 (emmamglass/ProbioticsAndWomensHealth), a genome-scale metabolic model of Pseudoxanthomonas winnipegensis. It holds 8 reactions and 13 genes.
The model file names no subsystems; reactions are grouped by the subsystem or pathway that their identifiers have in BiGG, VMH, KEGG or MetaCyc, so a group may be only a fragment of its pathway.
Gene identifiers with a prefix, such as psd:DSC_14640, appear to be sequence matches in KEGG and can belong to other species.

1. D-Glyceraldehyde:Nad+ Oxidoreductase, EC 1.2.1.3
   D-Glyceraldehyde + H2O + NAD => NADH + 2 H+ + Glycerate  (cytosol)
   Genes: psd:DSC_14640 or bxe:Bxe_A0172

2. Monoacylglycerol Acylhydrolase, EC 3.1.1.23, 3.1.1.79
   Glyceride + H2O <=> Carboxylic acid + H+ + Glycerol  (cytosol)
   Genes: hoh:Hoch_1698 or tmb:Thimo_2918

3. ATP:glycerol 3-phosphotransferase, EC 2.7.1.30
   ATP + Glycerol <=> ADP + H+ + Glycerol-3-phosphate  (cytosol)
   Genes: lcp:LC55x_0923

4. ATP:glycerone phosphotransferase, EC 2.7.1.29
   ATP + Glycerone <=> ADP + H+ + Glycerone-phosphate  (cytosol)
   Genes: mrd:Mrad2831_2889

5. Digalactosyl-diacylglycerol galactohydrolase, EC 3.2.1.22
   2,3-Di-O-acyl-1-O-(6-O-alpha-D-galactosyl-beta-D-galactosyl)-D- glycerol + H2O <=> MGDG + alpha-D-Galactose  (cytosol)
   Genes: cak:Caul_0313 or rhd:R2APBS1_3424

6. Phosphatidylglycerol:Membrane-Derived-Oligosaccharide-D-Glucose Glycerophosphotransferase, EC 2.7.8.20
   Diglucosyl-diacylglycerol + Phosphatidylglycerol <=> Glycerophosphoglycoglycerolipid + 1,2-Diacyl-sn-glycerol  (cytosol)
   Genes: pjd:Pjdr2_1197

7. ATP:1,2-diacylglycerol 3-phosphotransferase, EC 2.7.1.107
   1,2-Diacyl-sn-glycerol + ATP <=> ADP + H+ + 1,2-diacyl-sn-glycerol 3-phosphate  (cytosol)
   Genes: pmat:BBI11_03465 or bcn:Bcen_1660 or psd:DSC_05380

8. UDPglucose:1,2-diacylglycerol 3-D-glucosyltransferase, EC 2.4.1.157, 2.4.1.336
   UDP-glucose + 1,2-Diacyl-sn-glycerol <=> Glcbeta1->3acyl2Gro + UDP  (cytosol)
   Genes: hyp:A0257_00425